Organism: Brassica oleracea
Source: PlantRegMap (part 3 of 3)

Genes with the motif in their promoter, continued:
LOC106336048, LOC106343252, LOC106292916, LOC106301568, LOC106321860, LOC106334024, LOC106292442, LOC106309574, LOC106299905, LOC106305257, LOC106332818, LOC106338672, LOC106323218, LOC106318650, LOC106302932, LOC106313108, LOC106318429, LOC106299318, LOC106313218, LOC106342005, LOC106314149, TRNAL-CAA, LOC106311508, LOC106337195, LOC106318681,
LOC106295197, LOC106323528, LOC106319216, LOC106329473, LOC106314967, LOC106324923, LOC106331717, LOC106328041, LOC106295793, LOC106293810, LOC106336919, LOC106334691, LOC106304181, LOC106308424, LOC106338885, LOC106342112, LOC106297710, LOC106341171, LOC106298085, LOC106344654, LOC106318340, LOC106340936, LOC106325086, LOC106303984, LOC106330046,
LOC106334805, LOC106344556, LOC106320619, LOC106325530, LOC106330960, LOC106294566, LOC106319122, LOC106336404, LOC106292856, LOC106296528, LOC106343464, LOC106319205, LOC106315720, LOC106303059, LOC106335470, LOC106339261, LOC106303302, LOC106334850, LOC106295224, LOC106304970, LOC106306438, LOC106345097, LOC106341094, LOC106319261, LOC106342892,
LOC106307112, LOC106312275, LOC106299175, LOC106310278, LOC106295374, LOC106319156, LOC106295632, LOC106327377, LOC106292347, LOC106320560, LOC106316906, LOC106318422, LOC106341600, LOC106332311, LOC106332632, LOC106327905, LOC106326938, LOC106309825, LOC106313798, LOC106294637, LOC106327015, LOC106334268, LOC106321106, LOC106298761, LOC106297002,
LOC106333983, LOC106341683, LOC106335172, LOC106322244, LOC106309593, LOC106316452, LOC106314520, LOC106322746, LOC106300185, LOC106323870, LOC106294334, LOC106316182, LOC106314130, LOC106293122, LOC106306170, LOC106319968, LOC106335653, LOC106339465, LOC106292822, LOC106342323, LOC106340543, LOC106344482, LOC106334987, LOC106341131, LOC106312659,
LOC106342255, LOC106344997, LOC106314256, LOC106309639, LOC106336720, LOC106327327, LOC106305769, LOC106313975, LOC106337132, LOC106313257, LOC106302055, LOC106339891, LOC106300214, LOC106324785, LOC106306833, LOC106319527, LOC106324688, LOC106328668, LOC106334848, LOC106316876, LOC106345121, LOC106343554, LOC106317633, LOC106313258, LOC106299070,
LOC106314139, LOC106318887, LOC106298644, LOC106309014, LOC106305142, LOC106308077, LOC106296491, LOC106301663, LOC106293507, LOC106333172, LOC106327380, LOC106338429, LOC106337659, LOC106320083, LOC106293144, LOC106317078, LOC106301261, LOC106312825, LOC106331547, LOC106320242, LOC106318104, LOC106332107, LOC106343837, LOC106337093, LOC106334721,
LOC106339337, LOC106305385, LOC106323199, LOC106298271, LOC106297780, LOC106306143, LOC106312203, LOC106299493, LOC106342429, LOC106315247, LOC106309546, LOC106331674, LOC106293653, LOC106306214, LOC106321840, LOC106326815, LOC106299001, LOC106312201, LOC106304924, LOC106311715, LOC106305695, LOC106294472, LOC106295617, LOC106341802, LOC106335067,
LOC106333282, LOC106307714, LOC106318021, LOC106311724, LOC106296908, LOC106294440, LOC106322993, LOC106343764, LOC106324302, LOC106311364, LOC106340068, LOC106313187, LOC106341960, LOC106301845, LOC106339105, LOC106321819, LOC106322809, LOC106310869, LOC106293851, LOC106302814, LOC106309879, LOC106329367, LOC106316591, LOC106296344, LOC106318339,
LOC106293031, LOC106315585, LOC106310698, LOC106316929, LOC106342052, LOC106306485, LOC106337970, LOC106330935, LOC106314172, LOC106338900, LOC106334453, LOC106309778, LOC106327291, LOC106325726, LOC106331610, LOC106306232, LOC106342378, LOC106325332, LOC106331699, LOC106335334, LOC106310384, LOC106311041, LOC106320037, LOC106326032, LOC106293726,
LOC106324076, TRNAH-GUG, LOC106331821, LOC106336604, LOC106322679, LOC106341723, LOC106297903, LOC106299777, LOC106318558, LOC106316682, LOC106318516, LOC106303258, TRNAP-AGG, LOC106315029, LOC106325895, LOC106303954, LOC106304148, LOC106297297, LOC106342534, LOC106306590, LOC106307095, LOC106325408, LOC106337155, LOC106337445, LOC106301961,
LOC106303037, LOC106313887, LOC106292795, LOC106338374, LOC106312354, LOC106295773, LOC106302361, LOC106308128, LOC106343334, LOC106324777, LOC106337139, LOC106339256, LOC106296277, LOC106335845, LOC106315442, LOC106323817, LOC106294993, LOC106328283, LOC106316880, LOC106307993, LOC106311403, LOC106313162, LOC106344042, LOC106327465, LOC106314057,
LOC106315311, LOC106333390, LOC106333716, LOC106303506, LOC106327490, LOC106304961, LOC106297863, LOC106312377, LOC106338570, LOC106334597, LOC106295441, LOC106330696, LOC106341110, LOC106332250, LOC106312686, LOC106294593, LOC106294273, LOC106309905, LOC106308618, LOC106335672, LOC106323638, LOC106297027, LOC106302084, LOC106334476, LOC106322096,
LOC106317063, LOC106331120, LOC106297391, LOC106292945, LOC106325859, LOC106344642, LOC106302855, LOC106307971, LOC106318158, LOC106338261, LOC106327991, LOC106337883, LOC106319448, LOC106341572, LOC106294587, LOC106299335, LOC106342236, LOC106322590, LOC106295873, LOC106297547, LOC106336547, LOC106304032, LOC106312261, LOC106322796, LOC106341490,
LOC106294520, LOC106303229, LOC106339521, LOC106297908, LOC106324182, LOC106304768, LOC106326092, LOC106331715, LOC106344001, LOC106297898, LOC106337302, LOC106311768, LOC106337321, LOC106324789, LOC106315482, LOC106314247, LOC106298178, LOC106327049, LOC106297766, LOC106302604, LOC106295106, LOC106307118, LOC106295905, LOC106325572, LOC106324562,
LOC106315963, LOC106293046, LOC106310815, LOC106344443, LOC106311692, LOC106342983, LOC106319295, LOC106327876, LOC106292389, LOC106329573, LOC106296688, LOC106342463, LOC106340431, LOC106295880, LOC106344895, LOC106340641, LOC106326480, LOC106304039, LOC106311465, LOC106302016, LOC106295382, LOC106332232, LOC106333002, LOC106328078, LOC106334675,
LOC106299643, LOC106334600, LOC106327808, LOC106292189, LOC106307215, LOC106301451, LOC106317388, LOC106329391, LOC106341187, LOC106339231, LOC106318035, LOC106307783, LOC106335714, LOC106332755, LOC106310350, LOC106344376, LOC106328786, LOC106294366, LOC106324335, LOC106308325, LOC106341897, LOC106297010, LOC106320233, LOC106306510, LOC106295494,
LOC106302677, LOC106302822, LOC106318125, LOC106316964, LOC106342745, LOC106342761, LOC106333730, LOC106293495, LOC106324001, LOC106313008, LOC106328717, LOC106304601, LOC106293902, LOC106330032, LOC106292863, LOC106328682, LOC106342997, LOC106342697, LOC106336220, LOC106331503, LOC106307692, LOC106343164, LOC106296404, LOC106324880, LOC106309214,
LOC106331305, LOC106338171, LOC106320581, LOC106316025, LOC106300957, LOC106319071, LOC106313083, LOC106329563, LOC106337179, LOC106335246, LOC106324191, LOC106299868, LOC106336010, LOC106299997, LOC106335936, LOC106326149, LOC106332091, LOC106336183, LOC106330444, LOC106344019, LOC106327564, LOC106332131, LOC106307907, LOC106337272, LOC106343991,
LOC106319461, LOC106343002, LOC106321502, LOC106328755, LOC106333358, LOC106330495, LOC106308025, LOC106302719, LOC106332200, LOC106312152, LOC106332073, LOC106324257, LOC106309195, LOC106311565, LOC106338167, LOC106327270, LOC106294941, LOC106313058, LOC106314026, LOC106293043, LOC106344008, LOC106292844, LOC106293451, LOC106326671, LOC106334640,
LOC106299907, LOC106324605, LOC106330778, LOC106292433, LOC106305329, LOC106331370, LOC106334201, LOC106304517, LOC106308572, LOC106343921, LOC106344884, LOC106299520, LOC106337678, LOC106300797, LOC106323688, LOC106318791, LOC106312655, LOC106303845, LOC106296761, LOC106322737, LOC106319764, LOC106341904, LOC106303730, LOC106302367, LOC106301624,
LOC106325249, LOC106332963, LOC106298967, LOC106342029, LOC106309039, LOC106339474, LOC106298359, LOC106336410, LOC106329441, LOC106320686, LOC106322759, LOC106298551, LOC106328321, LOC106337008, LOC106300444, LOC106314819, LOC106329073, LOC106292725, LOC106343398, LOC106303175, LOC106329811, LOC106300387, LOC106325019, LOC106304495, LOC106301572,
LOC106312263, LOC106295907, LOC106329860, LOC106310224, LOC106300454, LOC106319043, LOC106337891, LOC106323138, LOC106331686, LOC106307306, LOC106305547, LOC106319051, LOC106312030, LOC106324412, LOC106317838, LOC106309506, LOC106307433, LOC106311642, LOC106309751, LOC106334910, LOC106318107, LOC106341734, LOC106337287, LOC106324943, LOC106342401,
LOC106297716, LOC106293559, LOC106325138, LOC106307177, LOC106327797, LOC106337097, LOC106317591, LOC106313264, LOC106322866, LOC106335951, LOC106313742, LOC106300705, LOC106321310, LOC106334424, LOC106315345, LOC106336881, LOC106336675, LOC106311926, LOC106318979, LOC106314012, LOC106326882, LOC106344353, LOC106308170, LOC106313135, LOC106327636,
LOC106330102, LOC106315843, LOC106331388, LOC106335164, LOC106312705, LOC106292338, LOC106294615, LOC106307090, LOC106326825, LOC106334249, LOC106304035, LOC106297423, LOC106334198, LOC106296787, LOC106307418, LOC106310767, LOC106337054, LOC106313908, LOC106300453, LOC106337371, LOC106295357, LOC106324451, LOC106298303, LOC106316564, LOC106300241,
LOC106343970, LOC106303930, LOC106334981, LOC106341454, LOC106318540, LOC106317575, LOC106306948, LOC106326880, LOC106293105, LOC106299784, LOC106306867, LOC106341502, LOC106310071, LOC106332251, LOC106298681, LOC106309767, LOC106342557, LOC106330542, LOC106314960, LOC106328445, LOC106334965, LOC106325221, LOC106293528, LOC106303385, LOC106319198,
LOC106333118, LOC106318478, LOC106313415, LOC106310493, LOC106328107, LOC106337298, LOC106335046, LOC106296412, LOC106311868, LOC106328780, LOC106323917, LOC106303746, LOC106300649, LOC106320487, LOC106308640, LOC106328104, LOC106331401, LOC106313381, LOC106329482, LOC106319196, LOC106313426, LOC106302292, LOC106344562, LOC106296691, LOC106294620,
LOC106293502, LOC106295144, TRNAA-AGC, LOC106303447, LOC106332185, LOC106318097, LOC106295072, LOC106331639, LOC106336424, LOC106325121, LOC106293938, LOC106333696, LOC106319030, LOC106302554, LOC106331875, LOC106302127, LOC106327169, LOC106335060, LOC106306106, LOC106334452, LOC106343485, LOC106332145, LOC106327932, LOC106297354, LOC106335403,
LOC106303009, LOC106331156, LOC106327295, LOC106299329, LOC106309370, LOC106303158, LOC106310143, LOC106295172, LOC106336016, LOC106327352, LOC106315727, LOC106325662, LOC106298585, LOC106334948, LOC106344660, LOC106311702, LOC106297555, LOC106292965, LOC106308011, LOC106320844, LOC106335094, LOC106305397, LOC106297545, LOC106328543, LOC106315547,
LOC106334616, LOC106300942, LOC106328859, LOC106316565, LOC106293158, LOC106324603, LOC106343518, LOC106325545, LOC106305328, LOC106312137, LOC106294464, LOC106343166, LOC106296631, LOC106314791, LOC106313962, LOC106312579, LOC106319937, LOC106299577, LOC106318994, LOC106312249, LOC106320513, LOC106301771, LOC106300511, LOC106327098, LOC106320910,
LOC106313350, LOC106328750, LOC106294617, LOC106303261, LOC106319210, LOC106344795, LOC106301166, LOC106341773, LOC106324550, LOC106299452, LOC106300740, LOC106317067, LOC106335577, LOC106311842, LOC106307619, LOC106318886, LOC106322756, LOC106296843, LOC106327927, LOC106315279, LOC106332285, LOC106302602, LOC106293624, LOC106294768, LOC106315890,
LOC106336513, LOC106308766, LOC106320372, LOC106307035, LOC106320521, LOC106300230, LOC106328178, LOC106314602, LOC106295929, LOC106319691, LOC106334846, LOC106307653, LOC106307525, LOC106317722, LOC106344644, LOC106333054, LOC106297677, LOC106305126, LOC106293941, LOC106340959, LOC106312453, LOC106342738, LOC106323777, LOC106316825, LOC106329007,
LOC106326718, LOC106312817, LOC106307995, LOC106301631, LOC106294577, LOC106324136, LOC106301433, LOC106292165, LOC106336484, LOC106307468, LOC106305670, LOC106341783, LOC106322447, LOC106319003, LOC106310438, LOC106316067, LOC106329853, LOC106345011, LOC106293104, LOC106321528, LOC106340894, LOC106293924, LOC106318089, LOC106329598, LOC106297253,
LOC106300305, LOC106303222, LOC106336746, LOC106324129, LOC106308922, LOC106336512, TRNAE-UUC, LOC106304692, LOC106312951, LOC106307690, LOC106302421, LOC106307078, LOC106341769, LOC106334956, LOC106338200, LOC106302412, LOC106330887, LOC106318349, LOC106319135, LOC106306455, LOC106302819, LOC106318952, LOC106339192, LOC106292647, LOC106330733,
LOC106293059, LOC106322567, LOC106337911, LOC106338370, LOC106302538, LOC106320599, LOC106343951, LOC106297036, LOC106306793, LOC106336762, LOC106296196, LOC106327159, LOC106321901, LOC106328535, LOC106336478, LOC106316811, LOC106306697, LOC106303279, LOC106316093, LOC106299367, LOC106298194, LOC106327914, LOC106326492, LOC106316153, LOC106317724,
LOC106310850, LOC106332664, LOC106323991, LOC106295857, LOC106309809, LOC106304060, LOC106304775, LOC106328563, LOC106303510, LOC106330773, LOC106333261, LOC106340651, LOC106319494, LOC106344662, LOC106295277, LOC106314703, LOC106303565, LOC106292466, LOC106327963, LOC106303841, LOC106322800, LOC106317870, LOC106304089, LOC106308247, LOC106337850,
LOC106326442, LOC106301687, LOC106343583, LOC106301335, LOC106315989, LOC106301677, LOC106314527, LOC106342216, LOC106329374, LOC106325337, LOC106336504, LOC106315335, LOC106320247, LOC106331629, LOC106343976, LOC106332254, LOC106323886, LOC106318711, LOC106343747, LOC106325085, LOC106320990, LOC106329746, LOC106336636, LOC106300204, LOC106317210,
LOC106313307, LOC106326716, LOC106330889, LOC106329365, LOC106313626, LOC106332360, LOC106299917, LOC106319816, LOC106329810, LOC106327698, LOC106311974, LOC106310089, LOC106294784, LOC106311880, LOC106293949, LOC106331745, LOC106327517, LOC106315610, LOC106334704, LOC106335825, LOC106303060, LOC106309353, LOC106341708, LOC106310063, LOC106296934,
LOC106334849, LOC106307391, LOC106327784, LOC106317223, LOC106341994, LOC106300121, LOC106297331, LOC106295059, LOC106343308, LOC106311656, LOC106344325, LOC106340750, LOC106329735, LOC106335692, LOC106328829, LOC106311250, LOC106292235, LOC106328460, LOC106337701, LOC106312289, LOC106312860, LOC106309750, LOC106317277, LOC106339959, LOC106297130,
LOC106322231, LOC106336023, LOC106306149, LOC106292444, LOC106319889, LOC106332031, LOC106312404, LOC106338899, LOC106295006, LOC106304231, LOC106338964, LOC106296077, LOC106312308, LOC106296831, LOC106314155, LOC106307719, LOC106295244, LOC106302393, LOC106338132, LOC106326596, LOC106293478, LOC106341245, LOC106329737, LOC106343990, LOC106309015,
TRNAF-GAA, TRNAD-GUC, LOC106300029, LOC106332176, LOC106301609, LOC106322338, LOC106333652, LOC106294213, LOC106329528, LOC106328162, LOC106323147, LOC106297867, LOC106339162, LOC106314210, LOC106322685, LOC106322536, LOC106318006, LOC106341861, LOC106303480, LOC106341894, LOC106292964, LOC106339718, LOC106294966, LOC106312637, LOC106315812,
LOC106316887, LOC106300494, LOC106312863, LOC106302460, LOC106342637, LOC106343147, LOC106295113, LOC106336956, LOC106311932, LOC106326990, LOC106297854, LOC106305341, LOC106310594, LOC106337835, LOC106331597, LOC106341451, LOC106313114, LOC106296856, LOC106328026, LOC106301281, LOC106292775, LOC106324358, LOC106293871, LOC106306929, LOC106304915,
LOC106300216, LOC106342083, LOC106317325, LOC106312745, LOC106342190, LOC106343711, LOC106307056, LOC106344543, LOC106303611, LOC106334491, LOC106300544, LOC106311826, LOC106326343, LOC106293973, LOC106336064, LOC106327512, LOC106335036, LOC106303191, LOC106340824, LOC106292807, LOC106307318, LOC106320527, LOC106305195, LOC106317750, LOC106331487,
LOC106301308, LOC106320190, LOC106324973, LOC106303207, LOC106311412, LOC106325471, LOC106295870, LOC106311809, LOC106330821, LOC106319093, LOC106322318, LOC106327329, LOC106338539, LOC106300497, LOC106331252, LOC106328135, LOC106306507, LOC106310091, LOC106330924, LOC106319134, LOC106330710, LOC106306101, LOC106318521, LOC106343864, LOC106293793,
LOC106313610, LOC106326578, LOC106292473, LOC106344738, LOC106310059, LOC106339177, LOC106308346, LOC106344767, LOC106309521, LOC106302533, LOC106316033, LOC106341252, LOC106315811, LOC106336614, LOC106334841, LOC106330868, LOC106326301, LOC106325211, LOC106340542, LOC106296126, LOC106330770, LOC106310074, LOC106337808, LOC106318320, LOC106306789,
LOC106339319, LOC106310126, LOC106305643, LOC106312358, LOC106300303, LOC106300179, LOC106335635, LOC106312162, LOC106306425, LOC106302157, LOC106292369, LOC106326470, LOC106335926, LOC106312971, LOC106336172, LOC106310793, LOC106344980, LOC106343405, LOC106307490, LOC106335817, LOC106326350, LOC106317288, LOC106337680, LOC106343735, LOC106335027,
LOC106316122, LOC106314431, LOC106341065, LOC106333695, LOC106344575, LOC106334624, LOC106300540, LOC106299135, LOC106303044, LOC106315238, LOC106335952, LOC106342815, LOC106295871, LOC106336838, LOC106334489, LOC106327827, LOC106298751, TRNAR-ACG, LOC106308988, LOC106333272, LOC106316714, LOC106335190, LOC106329285, LOC106318072, LOC106332513,
LOC106299685, LOC106296058, LOC106309008, LOC106344967, LOC106323978, LOC106333180, LOC106331675, LOC106295593, LOC106318418, LOC106323837, LOC106334484, LOC106310776, LOC106321012, LOC106307957, LOC106339965, LOC106344932, LOC106305400, LOC106317017, LOC106337359, LOC106327105, LOC106330169, LOC106324819, LOC106305641, LOC106305902, LOC106342434,
LOC106301757, LOC106318960, LOC106294225, LOC106335828, LOC106333045, LOC106341564, LOC106343259, LOC106327816, LOC106344946, LOC106334138, LOC106323583, LOC106298045, LOC106313031, LOC106331491, LOC106305252, LOC106297315, LOC106337492, LOC106328927, LOC106319795, LOC106294515, LOC106326283, LOC106298099, LOC106301216, LOC106293846, LOC106322622,
LOC106307883, LOC106338597, LOC106313395, LOC106301231, LOC106310364, LOC106342009, LOC106306854, LOC106319266, LOC106313165, LOC106315946, LOC106301656, LOC106321516, LOC106310713, LOC106320090, TRNAK-UUU, LOC106331596, LOC106342110, LOC106333610, LOC106334189, LOC106341031, LOC106308348, LOC106339676, LOC106330208, LOC106333566, LOC106296167,
LOC106304313, LOC106342494, LOC106309406, LOC106339923, LOC106343507, LOC106303921, LOC106339138, LOC106309671, LOC106332752, LOC106298318, LOC106299770, LOC106340103, LOC106323250, LOC106343310, LOC106343815, LOC106322025, LOC106315220, LOC106316723, LOC106337839, LOC106338742, LOC106313521, LOC106335028, LOC106343378, LOC106302727, LOC106335541,
LOC106322652, LOC106328010, LOC106337428, LOC106306254, LOC106324278, LOC106317324, LOC106298591, LOC106309466, LOC106320363, LOC106340177, LOC106326509, LOC106304854, LOC106315900, LOC106335960, LOC106306595, LOC106307042, LOC106335340, LOC106297928, LOC106312483, LOC106300320, LOC106296494, LOC106322454, LOC106343725, LOC106336970, LOC106338765,
LOC106299114, LOC106323281, LOC106293256, LOC106343897, LOC106332560, LOC106332433, LOC106326961, LOC106318191, LOC106307007, LOC106327874, LOC106343477, LOC106314073, LOC106342101, LOC106308414, LOC106306951

Regulon: LOC106323243 targets
